Naphthalene degradation - Citrobacter freundii CFNIH1
KEGG pathway cfd00626
Organism: Citrobacter freundii CFNIH1 (Prokaryotes > Bacteria > Enterobacteria > Citrobacter)
Projected from a reference pathway through KEGG orthologs, so not all of it need apply to this organism.
Class: Metabolism > Xenobiotics biodegradation and metabolism

[Reactions]
1-Hydroxymethylnaphthalene => 1-Naphthaldehyde. 1-Hydroxymethylnaphthalene + NAD+ <=> 1-Naphthaldehyde + NADH + H+ (R06917, EC 1.1.1.1). Catalysed by S-(hydroxymethyl)glutathione dehydrogenase / alcohol dehydrogenase: CFNIH1_18300; acetaldehyde dehydrogenase / alcohol dehydrogenase: CFNIH1_19375; alcohol dehydrogenase: CFNIH1_05570, CFNIH1_07070.
(2-Naphthyl)methanol => 2-Naphthaldehyde. (2-Naphthyl)methanol + NAD+ <=> 2-Naphthaldehyde + NADH + H+ (R06927, EC 1.1.1.1). Catalysed by S-(hydroxymethyl)glutathione dehydrogenase / alcohol dehydrogenase: CFNIH1_18300; acetaldehyde dehydrogenase / alcohol dehydrogenase: CFNIH1_19375; alcohol dehydrogenase: CFNIH1_05570, CFNIH1_07070.
